Pathway: Porphyrin metabolism - Pseudohalocynthiibacter aestuariivivens
KEGG pathway paed00860
Organism: Pseudohalocynthiibacter aestuariivivens (Prokaryotes > Bacteria > Alphaproteobacteria > Pseudohalocynthiibacter)
Derived from the reference map by orthology, which does not show that the pathway is active here.
Class: Metabolism > Metabolism of cofactors and vitamins

Porphyrins are a group of chemical compounds with the backbone ring structure consisting of four linked pyrrole units. Metal complexes of porphyrins, as well as those of corrinoids with the one-carbon shorter ring structure, play important biological roles. They include iron-containing heme, magnesium-containing chlorophyll, nickel-containing coenzyme F430 and cobalt-containing cobamide (such as vitamin B12 coenzyme) as shown in this map.

## Cobalamin biosynthesis, cobyrinate a,c-diamide => cobalamin (module M00122, complete in this genome)
1. Cob(II)yrinate a,c diamide => Adenosyl cobyrinate a,c diamide. 2 ATP + 2 Cob(II)yrinate a,c diamide + [Reduced NADPH---hemoprotein reductase] <=> 2 Triphosphate + 2 Adenosyl cobyrinate a,c diamide + [Oxidized NADPH---hemoprotein reductase] (R12184, EC 2.5.1.17). Catalysed by cob(I)alamin adenosyltransferase: G5B38_16495; cob(I)alamin adenosyltransferase: cobO (G5B38_16105).
2. Adenosyl cobyrinate a,c diamide => Adenosyl cobyrinate hexaamide. Adenosyl cobyrinate a,c diamide + 4 L-Glutamine + 4 ATP + 4 H2O <=> Adenosyl cobyrinate hexaamide + 4 L-Glutamate + 4 Orthophosphate + 4 ADP (R05225, EC 6.3.5.10). Catalysed by adenosylcobyric acid synthase: G5B38_07515.
3. Adenosyl cobyrinate hexaamide => Adenosyl cobinamide. ATP + Adenosyl cobyrinate hexaamide + (R)-1-Aminopropan-2-ol <=> ADP + Orthophosphate + Adenosyl cobinamide (R07302, EC 6.3.1.10). Catalysed by adenosylcobinamide-phosphate synthase: G5B38_16170.
4. Adenosyl cobinamide => Adenosyl cobinamide phosphate. Adenosyl cobinamide + ATP <=> Adenosyl cobinamide phosphate + ADP (R05221, EC 2.7.1.156). Catalysed by adenosylcobinamide kinase / adenosylcobinamide-phosphate guanylyltransferase: cobU (G5B38_13320). Alternatively: Adenosyl cobinamide + GTP <=> Adenosyl cobinamide phosphate + GDP (R06558, EC 2.7.1.156). Catalysed by adenosylcobinamide kinase / adenosylcobinamide-phosphate guanylyltransferase: cobU.
  Alternative to steps 3-4: Adenosyl cobyrinate hexaamide => Adenosyl cobinamide phosphate. Adenosyl cobyrinate hexaamide + D-1-Aminopropan-2-ol O-phosphate + ATP <=> Adenosyl cobinamide phosphate + ADP + Orthophosphate (R06529, EC 6.3.1.10). Catalysed by adenosylcobinamide-phosphate synthase: G5B38_16170.
5. Adenosyl cobinamide phosphate => Adenosine-GDP-cobinamide. Adenosyl cobinamide phosphate + GTP <=> Adenosine-GDP-cobinamide + Diphosphate (R05222, EC 2.7.7.62). Catalysed by adenosylcobinamide kinase / adenosylcobinamide-phosphate guanylyltransferase: cobU.
6. New starting compound: Dimethylbenzimidazole => N1-(5-Phospho-alpha-D-ribosyl)-5,6-dimethylbenzimidazole. Nicotinate D-ribonucleotide + Dimethylbenzimidazole <=> Nicotinate + N1-(5-Phospho-alpha-D-ribosyl)-5,6-dimethylbenzimidazole + H+ (R04148, EC 2.4.2.21). Catalysed by nicotinate-nucleotide--dimethylbenzimidazole phosphoribosyltransferase: cobT (G5B38_18085).
7. N1-(5-Phospho-alpha-D-ribosyl)-5,6-dimethylbenzimidazole => alpha-Ribazole. N1-(5-Phospho-alpha-D-ribosyl)-5,6-dimethylbenzimidazole + H2O <=> alpha-Ribazole + Orthophosphate (R04594, EC 3.1.3.73). Catalysed by alpha-ribazole phosphatase: G5B38_13325.
8. Adenosine-GDP-cobinamide + alpha-Ribazole => Cobamide coenzyme. Cobamide coenzyme + GMP <=> Adenosine-GDP-cobinamide + alpha-Ribazole (R05223, EC 2.7.8.26). Catalysed by adenosylcobinamide-GDP ribazoletransferase: G5B38_18080.

## Cobalamin biosynthesis, anaerobic, uroporphyrinogen III => sirohydrochlorin => cobyrinate a,c-diamide (module M00924, partly present)
1. Uroporphyrinogen III => Precorrin 2. 2 S-Adenosyl-L-methionine + Uroporphyrinogen III <=> 2 S-Adenosyl-L-homocysteine + Precorrin 2 (R03194, EC 2.1.1.107). Catalysed by uroporphyrin-III C-methyltransferase / precorrin-2 dehydrogenase / sirohydrochlorin ferrochelatase: G5B38_02720; uroporphyrin-III C-methyltransferase: cobA (G5B38_10635).
2. Precorrin 2 => Sirohydrochlorin. Precorrin 2 + NAD+ <=> Sirohydrochlorin + NADH + H+ (R03947, EC 1.3.1.76). Catalysed by uroporphyrin-III C-methyltransferase / precorrin-2 dehydrogenase / sirohydrochlorin ferrochelatase: G5B38_02720.
3. Sirohydrochlorin => Cobalt-sirohydrochlorin. Sirohydrochlorin + Cobalt ion <=> Cobalt-sirohydrochlorin + 2 H+ (R05807, EC 4.99.1.3). Catalysed by sirohydrochlorin cobaltochelatase: G5B38_16185.
4. Cobalt-sirohydrochlorin => Cobalt-factor III. Cobalt-sirohydrochlorin + S-Adenosyl-L-methionine <=> Cobalt-factor III + S-Adenosyl-L-homocysteine (R05808, EC 2.1.1.151). Catalysed by precorrin-2/cobalt-factor-2 C20-methyltransferase: cobI (G5B38_16200).
5. Cobalt-factor III => Cobalt-precorrin 4. S-Adenosyl-L-methionine + Cobalt-factor III + Reduced acceptor <=> S-Adenosyl-L-homocysteine + Cobalt-precorrin 4 + Acceptor (R11580, EC 2.1.1.272). Catalysed by cobalt-precorrin 5A hydrolase / cobalt-factor III methyltransferase / precorrin-3B C17-methyltransferase: cobJ (G5B38_16205).
6. Cobalt-precorrin 4 => Cobalt-precorrin 5A. Cobalt-precorrin 4 + S-Adenosyl-L-methionine <=> Cobalt-precorrin 5A + S-Adenosyl-L-homocysteine (R05810, EC 2.1.1.271). Catalysed by precorrin-4/cobalt-precorrin-4 C11-methyltransferase: cobM (G5B38_16210).
7. Cobalt-precorrin 5A => Cobalt-precorrin 5B. Cobalt-precorrin 5A + H2O <=> Cobalt-precorrin 5B + Acetaldehyde (R07772, EC 3.7.1.12). Catalysed by cobalt-precorrin 5A hydrolase / cobalt-factor III methyltransferase / precorrin-3B C17-methyltransferase: cobJ.
8. Cobalt-precorrin 5B => Cobalt-precorrin 6. Cobalt-precorrin 5B + S-Adenosyl-L-methionine <=> Cobalt-precorrin 6 + S-Adenosyl-L-homocysteine (R07773, EC 2.1.1.195). Catalysed by cobalt-precorrin-5B (C1)-methyltransferase: G5B38_10665.
9. Cobalt-precorrin 6 => Cobalt-dihydro-precorrin 6. Cobalt-precorrin 6 + NADH + H+ <=> Cobalt-dihydro-precorrin 6 + NAD+ (R05812, EC 1.3.1.106). Catalysed by precorrin-6A/cobalt-precorrin-6A reductase: G5B38_10660.
10. Cobalt-dihydro-precorrin 6 => Cobalt-precorrin 7. Cobalt-dihydro-precorrin 6 + S-Adenosyl-L-methionine <=> Cobalt-precorrin 7 + S-Adenosyl-L-homocysteine + CO2 (R07774, EC 2.1.1.196). Catalysed by precorrin-6B C5,15-methyltransferase / cobalt-precorrin-6B C5,C15-methyltransferase: cbiE (G5B38_16195).
11. Cobalt-precorrin 7 => Cobalt-precorrin 8. Cobalt-precorrin 7 + S-Adenosyl-L-methionine <=> Cobalt-precorrin 8 + S-Adenosyl-L-homocysteine (R07775, EC 2.1.1.289). Catalysed by precorrin-6B C5,15-methyltransferase / cobalt-precorrin-6B C5,C15-methyltransferase: cbiE.
12. Cobalt-precorrin 8 <=> Cobyrinate (R05814, EC 5.4.99.60). Catalysed by precorrin-8X/cobalt-precorrin-8 methylmutase: G5B38_16190.
13. Cobyrinate => Cob(II)yrinate a,c diamide. Cobyrinate + 2 L-Glutamine + 2 ATP + 2 H2O <=> Cob(II)yrinate a,c diamide + 2 L-Glutamate + 2 ADP + 2 Orthophosphate (R05815, EC 6.3.5.11). Catalysed by cobyrinic acid a,c-diamide synthase: G5B38_10640.

## Heme biosynthesis, plants and bacteria, glutamate => heme (module M00121, partly present)
1. L-Glutamate => L-Glutamyl-tRNA(Glu). tRNA(Glu) + L-Glutamate + ATP <=> L-Glutamyl-tRNA(Glu) + Diphosphate + AMP (R05578, EC 6.1.1.17). Catalysed by glutamyl-tRNA synthetase: G5B38_00750, G5B38_08590.
2. L-Glutamyl-tRNA(Glu) => (S)-4-Amino-5-oxopentanoate. Reaction R04109. No gene is listed for this step.
3. (S)-4-Amino-5-oxopentanoate => 5-Aminolevulinate. 5-Aminolevulinate <=> (S)-4-Amino-5-oxopentanoate (R02272, EC 5.4.3.8). Catalysed by glutamate-1-semialdehyde 2,1-aminomutase: G5B38_02465, G5B38_05320, G5B38_08200.
4. 5-Aminolevulinate => Porphobilinogen. 2 5-Aminolevulinate <=> Porphobilinogen + 2 H2O (R00036, EC 4.2.1.24). Catalysed by porphobilinogen synthase: hemB (G5B38_01115).
5. Porphobilinogen => Hydroxymethylbilane. 4 Porphobilinogen + H2O <=> Hydroxymethylbilane + 4 Ammonia (R00084, EC 2.5.1.61). Catalysed by hydroxymethylbilane synthase: hemC (G5B38_07655).
6. Hydroxymethylbilane => Uroporphyrinogen III. Hydroxymethylbilane <=> Uroporphyrinogen III + H2O (R03165, EC 4.2.1.75). Catalysed by uroporphyrinogen-III synthase: G5B38_07590.
7. Uroporphyrinogen III => Coproporphyrinogen III. Uroporphyrinogen III <=> Coproporphyrinogen III + 4 CO2 (R03197, EC 4.1.1.37). Catalysed by uroporphyrinogen decarboxylase: G5B38_07660.
8. Coproporphyrinogen III => Protoporphyrinogen IX. Coproporphyrinogen III + Oxygen <=> Protoporphyrinogen IX + 2 CO2 + 2 H2O (R03220, EC 1.3.3.3). Catalysed by coproporphyrinogen III oxidase: hemF (G5B38_10440). Alternatively: Coproporphyrinogen III + 2 S-Adenosyl-L-methionine <=> Protoporphyrinogen IX + 2 CO2 + 2 L-Methionine + 2 5'-Deoxyadenosine (R06895, EC 1.3.98.3). Catalysed by oxygen-independent coproporphyrinogen III oxidase: hemN (G5B38_05260), hemN (G5B38_15795).
9. Protoporphyrinogen IX => Protoporphyrin. Protoporphyrinogen IX + 3 Acceptor <=> Protoporphyrin + 3 Reduced acceptor (R12605, EC 1.3.99.-). Catalysed by protoporphyrinogen IX oxidase: G5B38_11835, G5B38_14855.
10. Protoporphyrin => Heme. Protoporphyrin + Fe2+ <=> Heme + 2 H+ (R00310, EC 4.98.1.1). Catalysed by protoporphyrin/coproporphyrin ferrochelatase: G5B38_11670.

## Cobalamin biosynthesis, aerobic, uroporphyrinogen III => precorrin 2 => cobyrinate a,c-diamide (module M00925, partly present)
1. Uroporphyrinogen III => Precorrin 2. Reaction R03194 (G5B38_02720, cobA), as in step 1 of module M00924.
2. Precorrin 2 => Precorrin 3A. S-Adenosyl-L-methionine + Precorrin 2 <=> S-Adenosyl-L-homocysteine + Precorrin 3A + H+ (R03948, EC 2.1.1.130). Catalysed by precorrin-2/cobalt-factor-2 C20-methyltransferase: cobI.
3. Precorrin 3A => Precorrin 3B. Reaction R05217. No gene is listed for this step.
4. Precorrin 3B => Precorrin 4. S-Adenosyl-L-methionine + Precorrin 3B <=> S-Adenosyl-L-homocysteine + Precorrin 4 (R05180, EC 2.1.1.131). Catalysed by cobalt-precorrin 5A hydrolase / cobalt-factor III methyltransferase / precorrin-3B C17-methyltransferase: cobJ.
5. Precorrin 4 => Precorrin 5. S-Adenosyl-L-methionine + Precorrin 4 <=> S-Adenosyl-L-homocysteine + Precorrin 5 (R05181, EC 2.1.1.133). Catalysed by precorrin-4/cobalt-precorrin-4 C11-methyltransferase: cobM.
6. Precorrin 5 => Precorrin 6X. Reaction R05219. No gene is listed for this step.
7. Precorrin 6X => Precorrin 6Y. Precorrin 6Y + NADP+ <=> Precorrin 6X + NADPH + H+ (R05150, EC 1.3.1.54). Catalysed by precorrin-6A/cobalt-precorrin-6A reductase: G5B38_10660.
8. Precorrin 6Y => Precorrin 8X. 2 S-Adenosyl-L-methionine + Precorrin 6Y <=> 2 S-Adenosyl-L-homocysteine + Precorrin 8X + CO2 (R05149, EC 2.1.1.132). Catalysed by precorrin-6B C5,15-methyltransferase / cobalt-precorrin-6B C5,C15-methyltransferase: cbiE.
9. Precorrin 8X <=> Hydrogenobyrinate (R05177, EC 5.4.99.61). Catalysed by precorrin-8X/cobalt-precorrin-8 methylmutase: G5B38_16190.
10. Hydrogenobyrinate => Hydrogenobyrinate a,c diamide. Hydrogenobyrinate + 2 L-Glutamine + 2 ATP + 2 H2O <=> Hydrogenobyrinate a,c diamide + 2 Orthophosphate + 2 L-Glutamate + 2 ADP (R05224, EC 6.3.5.9). Catalysed by cobyrinic acid a,c-diamide synthase: G5B38_10640.
11. Hydrogenobyrinate a,c diamide => Cob(II)yrinate a,c diamide. Hydrogenobyrinate a,c diamide + Cobalt ion + ATP + H2O <=> Cob(II)yrinate a,c diamide + Orthophosphate + ADP + H+ (R05227, EC 6.6.1.2). Catalysed by cobaltochelatase CobN: cobN (G5B38_16115); cobaltochelatase CobS: cobS (G5B38_00165); cobaltochelatase CobT: cobT (G5B38_00160).

## Further reactions
  Coproporphyrin III => Fe-coproporphyrin III. Fe-coproporphyrin III + 2 H+ <=> Coproporphyrin III + Fe2+ (R11329, EC 4.99.1.9). Catalysed by protoporphyrin/coproporphyrin ferrochelatase: G5B38_11670.
  Glycine => 5-Aminolevulinate. Succinyl-CoA + Glycine <=> 5-Aminolevulinate + CoA + CO2 (R00830, EC 2.3.1.37). Catalysed by 5-aminolevulinate synthase: hemA (G5B38_04110).
  Sirohydrochlorin => Siroheme. Siroheme + 2 H+ <=> Fe2+ + Sirohydrochlorin (R02864, EC 4.99.1.4). Catalysed by uroporphyrin-III C-methyltransferase / precorrin-2 dehydrogenase / sirohydrochlorin ferrochelatase: G5B38_02720.
  Cob(I)yrinate a,c diamide => Adenosyl cobyrinate a,c diamide. Cob(I)yrinate a,c diamide + ATP <=> Adenosyl cobyrinate a,c diamide + Triphosphate (R05220, EC 2.5.1.17). Catalysed by cob(I)alamin adenosyltransferase: G5B38_16495; cob(I)alamin adenosyltransferase: cobO.
  Uroporphyrinogen I => Coproporphyrinogen I. Uroporphyrinogen I <=> Coproporphyrinogen I + 4 CO2 (R04972, EC 4.1.1.37). Catalysed by uroporphyrinogen decarboxylase: G5B38_07660.
  Fe2+ => Fe3+. Oxygen + 4 Fe2+ + 4 H+ <=> 4 Fe3+ + 2 H2O (R00078, EC 1.16.3.1). Catalysed by bacterioferritin: bfr (G5B38_09845).
  Heme => Heme O. Heme + H2O + trans,trans-Farnesyl diphosphate <=> Heme O + Diphosphate (R07411, EC 2.5.1.141). Catalysed by heme o synthase: G5B38_08685.
  Cob(I)alamin => Cobamide coenzyme. ATP + Cob(I)alamin <=> Triphosphate + Cobamide coenzyme (R01492, EC 2.5.1.17). Catalysed by cob(I)alamin adenosyltransferase: G5B38_16495; cob(I)alamin adenosyltransferase: cobO.
  Cobinamide => Adenosyl cobinamide. ATP + Cobinamide <=> Triphosphate + Adenosyl cobinamide (R07268, EC 2.5.1.17). Catalysed by cob(I)alamin adenosyltransferase: G5B38_16495; cob(I)alamin adenosyltransferase: cobO.

## Other genes on the map
  G5B38_01085: heme

## Modules complete in this genome
  Cobalamin biosynthesis, cobyrinate a,c-diamide => cobalamin (M00122)
